MapMan bin: Cell cycle organisation > DNA replication > telomere replication > telomeric dsDNA-binding protein
Species: Avicennia marina
Database: MapMan bin assignment (PLAZA 5.0)
Identifier: 13.2.5.3
Parent bin: Cell cycle organisation > DNA replication > telomere replication

Genes assigned to this bin (10):
MSTRG.12708, MSTRG.17916, MSTRG.18568, MSTRG.19166, MSTRG.21208, MSTRG.26699, MSTRG.279, MSTRG.4788, MSTRG.8257, MSTRG.9604
